zeaxanthin biosynthesis

Organism: Hordeum vulgare subsp. vulgare
Source: BarleyCyc enzyme list, placed on PMN pathways by enzyme name (computationally predicted pathway/genome database)

Reactions in order:
1. β-carotene + dioxygen + 2 reduced ferredoxin [iron-sulfur] cluster + 2 H+ => β-cryptoxanthin + H2O + 2 oxidized ferredoxin [iron-sulfur] cluster (EC 1.14.99.-; RXN-8025)
   enzyme: Beta-carotene 3-hydroxylase, encoded by HORVU.MOREX.r3.4HG0411210, HORVU.MOREX.r3.2HG0186410
2. β-cryptoxanthin + dioxygen + 2 reduced ferredoxin [iron-sulfur] cluster + 2 H+ => zeaxanthin + H2O + 2 oxidized ferredoxin [iron-sulfur] cluster (EC 1.14.99.-; RXN-8026)
   no enzyme is linked to this step in the database

Genes (2): HORVU.MOREX.r3.4HG0411210, HORVU.MOREX.r3.2HG0186410

Identifier: PWY-5944
Pathway class: C40 Carotenoid Biosynthesis
Part of: superpathway of carotenoid biosynthesis in plants
Linked pathways: β-carotene -> β-carotene biosynthesis
Evidence in the reference record: computational

Summary (from the reference record of this pathway):
General information: Carotenoids with cyclic ends are integral constituents of plants, algae and cyanobacteria photosynthetic reaction centers. Animals, including humans, cannot synthesize carotenoids, although they are an essential source of retinoids and vitamin A. These isoprenoids pigments are lipid-soluble and are involved in a variety of functions including: protection against photooxidative stress through energy-dissipation of excess light absorbed by the antenna pigments; light-harvest for photosynthesis; the prominent lutein, as well as zeaxanthin, are involved in the reduction of cataract and macular degeneration; others are exploited as coloring agents in flowers and fruits to attract pollinators (and in industry as food colorant) and agents of seed dispersal; finally they are precursors for the plant growth hormone abscisic acid and vitamin A (for a succinct review of the applications of carotenoids, see [PMID 15012246]). Carotenoids are C40 isoprenoids which consist of eight isoprene units and can be divided in two major groups: carotene and xanthophylls. Carotenes are linear or cyclized hydrocarbons such as lycopene, α-carotene and β-carotene. Xanthophylls are oxygenated derivatives (epoxy, keto or hydroxyl groups) of carotenes; for example: lutein, zeaxanthin. The carotenoid composition varies from species to species; the concentration and composition of xanthophylls are affected by light intensity and the accumulation of specific carotenoids in fruit and flower chromoplasts is a highly, developmentally regulated process [PMID 12232210, 8485401]. Important carotenoids variations are observed during fruit ripening (for review, see [PMID 10205893]). Higher plant chloroplasts typically accumulate lutein, β-carotene, violaxanthin and neoxanthin in the thylakoid membrane-bound photosystems [PMID 1885603]. β-Carotene is generally found in the reaction center where it plays a critical photoprotective role by quenching triplet chlorophyll and singlet oxygen, and can undergo rapid degradation during photooxidation. Adjacent to the reaction centers, in the core complex proteins, β-carotene and lutein can be found [PMID 1885603, 8444169]. Finally, the surrounding antenna complexes contain xanthophylls (lutein, violaxanthin and neoxanthin) [PMID 1885603, 8444169]. In the chromoplasts of ripening fruits and flower petals, and in the chloroplasts of senescing leaves, the carotenoids are found in membranes or in oil bodies or other structures within the stroma. This pathway: Carotenes are oxygenated in various ways (hydroxylation, epoxydation, de-epoxidation) to form xanthophylls which comprise most of the carotenoid pigments in the thylakoid membranes. Hydroxylations play an important role in the oxygenation of carotenes and are catalyzed by hydroxylases acting specifically onto β or ε rings. It has been postulated that the regulation of ε-cyclase, possibly through control of gene expression, determines xanthophylls composition in leaves and other plant tissues, since its products (δ-carotene) is destined to the α-carotene branch [PMID 10205893]. Zeaxanthin is one of the most common carotenoid alcohols found in nature. It is the pigment that gives corn, saffron, and many other plants their characteristic color. Zeaxanthin breaks down to form picrocrocin and safranal, which are responsible for the taste and aroma of saffron.
